One subsystem of Path2Models BMID000000140484, a genome-scale metabolic model of Trichinella spiralis: 3 reactions and 3 genes.
The model assigns no subsystems; reactions are grouped by the KEGG pathway of their KEGG reaction, so a group may be only a fragment of its pathway. Arrows are two-way because the pipeline did not curate directions.

reaction | equation | compartment | EC | gene rule | PMID
Nalpha-(beta-alanyl)-L-histidine hydrolase | carnosine zwitterion + H2O <=> L-histidine zwitterion + beta-alanine zwitterion | intracellular | 3.4.13.18, 3.4.13.20, 3.4.13.3 | Tsp_11047 | -
L-histidine carboxy-lyase (histamine-forming) | H(+) + L-histidine zwitterion <=> CO(2) + histaminium | intracellular | 4.1.1.22, 4.1.1.28 | Tsp_00610 | -
Imidazole acetaldehyde:NAD+ oxidoreductase | 2 H(+) + NADH(2-) + imidazole-4-acetate <=> imidazole-4-acetaldehyde + H2O + NAD(+) | intracellular | 1.2.1.3 | Tsp_06756 | -

Genes: Tsp_11047, Tsp_00610, Tsp_06756

Subsystem: Histidine metabolism